A KEGG organism pathway
Organism: Glutamicibacter ectropisis (Prokaryotes > Bacteria > Actinomycetota > Glutamicibacter)
The steps and any description are KEGG's general ones. This genome's genes are matched to them by orthology.
Only part of this genome's gene assignments is listed here.

## Genes
- dnaK (QMQ05_12510): molecular chaperone DnaK [K04043]
- groL (QMQ05_02800): chaperonin GroEL [K04077; EC 5.6.1.7]
- groL (QMQ05_11300): chaperonin GroEL [K04077; EC 5.6.1.7]

This pathway is Integrated stress response (ISR) signaling pathway - Glutamicibacter ectropisis.
KEGG pathway gey04156
Class: Cellular Processes > Cell growth and death
